Ether lipid metabolism - Cebidichthys violaceus (monkeyface prickleback)
KEGG pathway cve00565
Organism: Cebidichthys violaceus (monkeyface prickleback) (Eukaryotes > Animals > Fishes > other Teleostei)
Projected from a reference pathway through KEGG orthologs, so not all of it need apply to this organism.
Class: Metabolism > Lipid metabolism

## Sulfoglycolipids biosynthesis, ceramide/1-alkyl-2-acylglycerol => sulfatide/seminolipid (module M00067, complete in this genome)
(1) N-Acylsphingosine => Galactosylceramide. UDP-alpha-D-galactose + N-Acylsphingosine <=> UDP + Galactosylceramide (R01500, EC 2.4.1.47). Catalysed by ceramide galactosyltransferase: ugt8 (137884935).
(2) Galactosylceramide => Sulfatide. 3'-Phosphoadenylyl sulfate + Galactosylceramide <=> Adenosine 3',5'-bisphosphate + Sulfatide (R04017, EC 2.8.2.11). Catalysed by galactosylceramide sulfotransferase: gal3st1a (137867575), gal3st1b (137868650), 137884987.
(3) New starting compound: 1-Alkyl-2-acylglycerol => Galactosyl-1-alkyl-2-acylglycerol. 1-Alkyl-2-acylglycerol + UDP-alpha-D-galactose <=> Galactosyl-1-alkyl-2-acylglycerol + UDP (R10804, EC 2.4.1.47). Catalysed by ceramide galactosyltransferase: ugt8.
(4) Galactosyl-1-alkyl-2-acylglycerol => Seminolipid. 3'-Phosphoadenylyl sulfate + Galactosyl-1-alkyl-2-acylglycerol <=> Adenosine 3',5'-bisphosphate + Seminolipid (R10805, EC 2.8.2.11). Catalysed by galactosylceramide sulfotransferase: gal3st1a, gal3st1b, 137884987.

## Further reactions
- 1-(1-Alkenyl)-sn-glycero-3-phosphocholine => sn-Glycero-3-phosphocholine. 1-(1-Alkenyl)-sn-glycero-3-phosphocholine + H2O <=> Aldehyde + sn-Glycero-3-phosphocholine (R02745, EC 3.3.2.2). Catalysed by alkenylglycerophosphocholine hydrolase: tmem86a (137881567), tmem86b (137885694).
- sn-Glycero-3-phosphoethanolamine => 1-(1-Alkenyl)-sn-glycero-3-phosphoethanolamine. 1-(1-Alkenyl)-sn-glycero-3-phosphoethanolamine + H2O <=> Aldehyde + sn-Glycero-3-phosphoethanolamine (R03415, EC 3.3.2.2). Catalysed by alkenylglycerophosphocholine hydrolase: tmem86a, tmem86b.
- 1-(1-Alkenyl)-sn-glycero-3-phosphoethanolamine => O-1-Alk-1-enyl-2-acyl-sn-glycero-3-phosphoethanolamine. Acyl-CoA + 1-(1-Alkenyl)-sn-glycero-3-phosphoethanolamine <=> CoA + O-1-Alk-1-enyl-2-acyl-sn-glycero-3-phosphoethanolamine (R04413, EC 2.3.1.121). Catalysed by lysophospholipid acyltransferase: lpcat4 (137886004).
- O-1-Alk-1-enyl-2-acyl-sn-glycero-3-phosphoethanolamine => 1-(1-Alkenyl)-sn-glycero-3-phosphoethanolamine. O-1-Alk-1-enyl-2-acyl-sn-glycero-3-phosphoethanolamine + H2O <=> 1-(1-Alkenyl)-sn-glycero-3-phosphoethanolamine + Carboxylate (R07379, EC 3.1.1.4). Catalysed by secretory phospholipase A2: 137866386, pla2g1b (137866760), 137867163, 137868918, 137868919, pla2g3 (137869193), 137869194, proca1 (137875886), pla2g12b (137882558), pla2g12a (137884929), pla2g10 (137885617); phospholipase B1, membrane-associated: 137870896, si:dkey-177p2.18 (137871416), 137877785, 137877889; cytosolic phospholipase A2: pla2g4ab (137870387), 137871420, 137878532, 137882504; calcium-independent phospholipase A2: pla2g6 (137866674); HRAS-like suppressor 3: 137875570, 137877891, plaat1l (137878823).
- 1-(1-Alkenyl)-sn-glycero-3-phosphoethanolamine => 1-(1-Alkenyl)-sn-glycerol. 1-(1-Alkenyl)-sn-glycero-3-phosphoethanolamine + H2O <=> 1-(1-Alkenyl)-sn-glycerol + Ethanolamine phosphate (R07380, EC 3.1.4.-). Catalysed by ectonucleotide pyrophosphatase/phosphodiesterase family member 6: enpp6 (137875136).
- 1-(1-Alkenyl)-sn-glycero-3-phosphoethanolamine => 1-(1-Alkenyl)-sn-glycero-3-phosphate. 1-(1-Alkenyl)-sn-glycero-3-phosphoethanolamine + H2O <=> 1-(1-Alkenyl)-sn-glycero-3-phosphate + Ethanolamine (R07388, EC 3.1.4.39). Catalysed by ectonucleotide pyrophosphatase/phosphodiesterase family member 2: 137872910, enpp2 (137890510); lysophospholipase D: gdpd1 (137871429), gdpd3a (137885634).
- O-1-Alk-1-enyl-2-acyl-sn-glycero-3-phosphoethanolamine <=> 1-Alkenyl-2-acylglycerol. O-1-Alk-1-enyl-2-acyl-sn-glycero-3-phosphoethanolamine + CMP <=> 1-Alkenyl-2-acylglycerol + CDP-ethanolamine (R07384, EC 2.7.8.1). Catalysed by ethanolaminephosphotransferase: selenoi (137871055); choline/ethanolamine phosphotransferase: cept1b (137880643).
- O-1-Alk-1-enyl-2-acyl-sn-glycero-3-phosphoethanolamine => 2-Acyl-1-(1-alkenyl)-sn-glycero-3-phosphate. O-1-Alk-1-enyl-2-acyl-sn-glycero-3-phosphoethanolamine + H2O <=> 2-Acyl-1-(1-alkenyl)-sn-glycero-3-phosphate + Ethanolamine (R07385, EC 3.1.4.4). Catalysed by phospholipase D1/2: pld1a (137866418), pld1b (137872011), pld2 (137876572); phospholipase D3/4: pld3 (137874430), pld7 (137875210), 137880522.
- 1-Alkyl-2-acetyl-sn-glycerol => 2-Acetyl-1-alkyl-sn-glycero-3-phosphocholine. CDP-choline + 1-Alkyl-2-acetyl-sn-glycerol <=> CMP + 2-Acetyl-1-alkyl-sn-glycero-3-phosphocholine (R04321, EC 2.7.8.2). Catalysed by diacylglycerol cholinephosphotransferase: chpt1 (137877425); choline/ethanolamine phosphotransferase: cept1b.
- 2-Acetyl-1-alkyl-sn-glycero-3-phosphocholine => 1-Organyl-2-lyso-sn-glycero-3-phosphocholine. 2-Acetyl-1-alkyl-sn-glycero-3-phosphocholine + H2O <=> 1-Organyl-2-lyso-sn-glycero-3-phosphocholine + Acetate (R04452, EC 3.1.1.47). Catalysed by platelet-activating factor acetylhydrolase: pla2g7 (137871084); platelet-activating factor acetylhydrolase IB subunit beta/gamma: pafah1b3 (137874251), pafah1b2 (137876605).
- 1-Organyl-2-lyso-sn-glycero-3-phosphocholine => 2-Acetyl-1-alkyl-sn-glycero-3-phosphocholine. Acetyl-CoA + 1-Organyl-2-lyso-sn-glycero-3-phosphocholine <=> CoA + 2-Acetyl-1-alkyl-sn-glycero-3-phosphocholine (R03437, EC 2.3.1.67). Catalysed by lysophosphatidylcholine acyltransferase / lyso-PAF acetyltransferase: lpcat2 (137887538), lpcat1 (137887984), 137891393; lysophospholipid acyltransferase: lpcat4.
- 1-Organyl-2-lyso-sn-glycero-3-phosphocholine => 1-Radyl-2-acyl-sn-glycero-3-phosphocholine. Acyl-CoA + 1-Organyl-2-lyso-sn-glycero-3-phosphocholine <=> CoA + 1-Radyl-2-acyl-sn-glycero-3-phosphocholine (R03438, EC 2.3.1.23). Catalysed by lysophosphatidylcholine acyltransferase / lyso-PAF acetyltransferase: lpcat2, lpcat1, 137891393.
- 1-Radyl-2-acyl-sn-glycero-3-phosphocholine => 1-Organyl-2-lyso-sn-glycero-3-phosphocholine. 1-Radyl-2-acyl-sn-glycero-3-phosphocholine + H2O <=> 1-Organyl-2-lyso-sn-glycero-3-phosphocholine + Carboxylate (R07387, EC 3.1.1.4). Catalysed by secretory phospholipase A2: 137866386, pla2g1b, 137867163, 137868918, 137868919, pla2g3, 137869194, proca1, pla2g12b, pla2g12a, pla2g10; phospholipase B1, membrane-associated: 137870896, si:dkey-177p2.18, 137877785, 137877889; cytosolic phospholipase A2: pla2g4ab, 137871420, 137878532, 137882504; calcium-independent phospholipase A2: pla2g6; HRAS-like suppressor 3: 137875570, 137877891, plaat1l.
- 2-Acyl-1-alkyl-sn-glycero-3-phosphate => 1-Alkyl-2-acylglycerol. 2-Acyl-1-alkyl-sn-glycero-3-phosphate + H2O <=> 1-Alkyl-2-acylglycerol + Orthophosphate (R04162, EC 3.1.3.4). Catalysed by phospholipid phosphatase: plpp2a (137866449), 137867567, plpp1a (137869370), plpp2b (137870213), ppap2d (137878423), 137885378, plpp3 (137892689).
- 1-Alkyl-2-acylglycerol => 1-Alkyl-2-acylglycerophosphoethanolamine. CDP-ethanolamine + 1-Alkyl-2-acylglycerol <=> CMP + 1-Alkyl-2-acylglycerophosphoethanolamine (R06364, EC 2.7.8.1). Catalysed by ethanolaminephosphotransferase: selenoi; choline/ethanolamine phosphotransferase: cept1b.
- 1-Alkyl-2-acylglycerophosphoethanolamine => O-1-Alk-1-enyl-2-acyl-sn-glycero-3-phosphoethanolamine. 1-Alkyl-2-acylglycerophosphoethanolamine + 2 Ferrocytochrome b5 + Oxygen + 2 H+ <=> O-1-Alk-1-enyl-2-acyl-sn-glycero-3-phosphoethanolamine + 2 Ferricytochrome b5 + 2 H2O (R04571, EC 1.14.19.77). Catalysed by plasmanylethanolamine desaturase: peds1a (137888574), peds1b (137889670).
- 1-Alkyl-2-acylglycerol => 1-Radyl-2-acyl-sn-glycero-3-phosphocholine. 1-Alkyl-2-acylglycerol + CDP-choline <=> 1-Radyl-2-acyl-sn-glycero-3-phosphocholine + CMP (R07389, EC 2.7.8.2). Catalysed by diacylglycerol cholinephosphotransferase: chpt1; choline/ethanolamine phosphotransferase: cept1b.
- Acylglycerone phosphate => O-Alkylglycerone phosphate. Acylglycerone phosphate + Long-chain alcohol <=> O-Alkylglycerone phosphate + Long-chain acid anion (R04311, EC 2.5.1.26). Catalysed by alkyldihydroxyacetonephosphate synthase: agps (137868170).

## Modules complete in this genome
- Sulfoglycolipids biosynthesis, ceramide/1-alkyl-2-acylglycerol => sulfatide/seminolipid (M00067)
